EMBL GEMs Nocardiopsis alba ATCC BAA 2165: Membrane bioenergetics
Organism: Nocardiopsis alba ATCC BAA 2165
4 reactions and 6 genes.
The model file names no subsystems; reactions are grouped by the subsystem or pathway that their identifiers have in BiGG, VMH, KEGG or MetaCyc, so a group may be only a fragment of its pathway.

reaction | equation | compartment | EC | gene rule | PMID
FMNRy: FMN reductase  NADPH dependent | FMN + H+ + NADPH => NADP+ + Flavin mononucleotide reduced | cytosol | - | - | -
CYTB_B2: Menaquinol oxidase  71 protons | 2 H+ [cytosol] + 0.5 O2 [cytosol] + Menaquinol 7 [cytosol] => H2O [cytosol] + 2 H+ [extracellular space] + Menaquinone 7 [cytosol] | several | - | WP_014910283.1 and WP_014912228.1 | -
NADH4: NADH dehydrogenase  Menaquinone 7  no proton | H+ + NADH + Menaquinone 7 => NAD+ + Menaquinol 7 | cytosol | - | AC3XPO_RS22270 [WP_014909010_1] or AC3XPO_RS08295 [WP_014912714_1] | -
NTR3B: Nitrate reductase | 2 H+ [cytosol] + Nitrate [cytosol] + Menaquinol 7 [cytosol] => H2O [cytosol] + Nitrite [cytosol] + 2 H+ [extracellular space] + Menaquinone 7 [cytosol] | several | - | WP_014912479.1 and WP_014912629.1 | -

Genes: WP_014910283.1, WP_014912228.1, AC3XPO_RS22270, AC3XPO_RS08295, WP_014912479.1, WP_014912629.1